A KEGG organism pathway
Organism: Bradysia coprophila (Eukaryotes > Animals > Insects > Diptera)
Projected from a reference pathway through KEGG orthologs, so not all of it need apply to this organism.

## Reactions
  cis-4-Hydroxy-D-proline => 1-Pyrroline-4-hydroxy-2-carboxylate. cis-4-Hydroxy-D-proline + Oxygen <=> 1-Pyrroline-4-hydroxy-2-carboxylate + Hydrogen peroxide (R04221, EC 1.4.3.3). Catalysed by D-amino-acid oxidase: Daao2 (119068447).
  D-Ornithine => 5-Amino-2-oxopentanoic acid. D-Ornithine + H2O + Oxygen <=> 5-Amino-2-oxopentanoic acid + Ammonia + Hydrogen peroxide (R02457, EC 1.4.3.3). Catalysed by D-amino-acid oxidase: Daao2.
  D-Arginine => 5-Guanidino-2-oxopentanoate. D-Arginine + H2O + Oxygen <=> 5-Guanidino-2-oxopentanoate + Ammonia + Hydrogen peroxide (R02923, EC 1.4.3.3). Catalysed by D-amino-acid oxidase: Daao2.
  L-Alanine <=> D-Alanine (R00401, EC 5.1.1.1). Catalysed by alanine racemase: 119078980.
  D-Aspartate => Oxaloacetate. D-Aspartate + H2O + Oxygen <=> Oxaloacetate + Ammonia + Hydrogen peroxide (R00359, EC 1.4.3.1). Catalysed by D-aspartate oxidase: Daao1 (119083875).
  D-Glutamine => D-Glutamate. D-Glutamine + H2O <=> D-Glutamate + Ammonia (R01579, EC 3.5.1.2). Catalysed by glutaminase: GLS (119074079).
  L-Serine <=> D-Serine (R00589, EC 5.1.1.18). Catalysed by serine racemase: 119080755.
  D-Serine <=> Pyruvate. D-Serine <=> Pyruvate + Ammonia (R00221, EC 4.3.1.18). Catalysed by D-serine ammonia-lyase: 119080614.
  D-Cysteine => Pyruvate. D-Cysteine + H2O <=> Hydrogen sulfide + Ammonia + Pyruvate (R01874, EC 4.4.1.15). Catalysed by D-cysteine desulfhydrase: 119077045.
  D-Proline => 1-Pyrroline-2-carboxylate. D-Proline + Oxygen <=> 1-Pyrroline-2-carboxylate + Hydrogen peroxide (R02894, EC 1.4.3.3). Catalysed by D-amino-acid oxidase: Daao2.
  LL-2,6-Diaminoheptanedioate <=> meso-2,6-Diaminoheptanedioate (R02735, EC 5.1.1.7). Catalysed by diaminopimelate epimerase: 119073606.

Name of this pathway: D-Amino acid metabolism - Bradysia coprophila
KEGG pathway bcoo00470
Class: Metabolism > Metabolism of other amino acids
